EMBL GEMs Alicyclobacillus herbarius DSM 13609: Carbohydrates and related molecules
Organism: Alicyclobacillus herbarius DSM 13609
10 reactions and 9 genes.
The model file names no subsystems; reactions are grouped by the subsystem or pathway that their identifiers have in BiGG, VMH, KEGG or MetaCyc, so a group may be only a fragment of its pathway.

reaction | equation | compartment | EC | gene rule | PMID
Aldehyde dehydrogenase  propanal  NAD | H2O + NAD+ + Propanal -> 2 H+ + NADH + Propionate (n-C3:0) | cytosol | - | WP_026961499.1 | -
Aldehyde dehydrogenase  aminoacetaldehyde  NAD | H2O + NAD+ + Aminoacetaldehyde -> Glycine + H+ + NADH | cytosol | - | WP_026961499.1 | -
Aldehyde dehydrogenase  hexanal  NAD | H2O + NAD+ + Hexanal -> 2 H+ + Hexanoate (n-C6:0) + NADH | cytosol | 1.2.1.3, 1.2.1.36, 1.2.1.48 | WP_026961499.1 | -
Arabinose reductase | L-Arabinose + H+ + NADPH <-> NADP+ + L Arabinitol | cytosol | 1.1.1.2, 1.1.1.21 | WP_026961797.1 | -
FORAMD | H2O + Formamide -> Formate + Ammonium | cytosol | 3.5.1.49 | - | -
Gluconokinase | ATP + D Gluconate -> 6-Phospho-D-gluconate + ADP + H+ | cytosol | 2.7.1.12 | WP_081411949.1 | -
Alpha N arabinofuranosidase | 3 H2O + Alpha L Arabinan -> 3 L-Arabinose | extracellular space | - | WP_035454047.1 | -
Methyl cis aconitase | 2-Methylcitrate <-> Methylisocitrate | cytosol | - | WP_035452168.1 | -
Succinate dehydrogenase | FADH2 [cytosol] + 2 H+ [extracellular space] + Menaquinone 7 [cytosol] -> FAD [cytosol] + 2 H+ [cytosol] + Menaquinol 7 [cytosol] | several | - | WP_026961162.1 and WP_026961163.1 and WP_026961164.1 | -
Tartrate decarboxylase | H+ + L-tartrate -> CO2 + (R)-Glycerate | cytosol | 4.1.1.73 | WP_026962329.1 | -